Organism: Gordonia mangrovi. Proteins placed by automatic annotation (unreviewed entries).

Sub-pathway: carbamoyl phosphate from L-arginine
Step 1 of 2: arginine deiminase (EC 3.5.3.6). Genes: arcA (GIY30_16170, A0A6L7GWJ7)
  L-arginine + H2O = L-citrulline + NH4(+) [RHEA:19597]

Pathway: L-arginine degradation via ADI pathway (amino-acid degradation) in Gordonia mangrovi.
